L-threonine biosynthesis in Halosimplex rubrum

Class: Amino-acid biosynthesis. Proteins placed by automatic annotation (unreviewed entries).

Sub-pathway: L-threonine from L-aspartate
Step 1 of 5: aspartate kinase (EC 2.7.2.4). Genes: HZS55_02450 (A0A7D5T3T2)
  L-aspartate + ATP = 4-phospho-L-aspartate + ADP [RHEA:23776]
Step 4 of 5: homoserine kinase (EC 2.7.1.39). Genes: thrB (HZS55_13255, A0A7D5T748)
  L-homoserine + ATP = O-phospho-L-homoserine + ADP + H(+) [RHEA:13985]
Step 5 of 5: threonine synthase (EC 4.2.3.1). Genes: thrC (HZS55_15505, A0A7D5T158)
  O-phospho-L-homoserine + H2O = L-threonine + phosphate [RHEA:10840]

Not placed at a step:
Other members. Genes: HZS55_10255 (A0A7D5PAI7), HZS55_04165 (A0A7D5SPC7)
